EMBL GEMs Chryseobacterium palustre DSM 21579: Tyrosine metabolism
Organism: Chryseobacterium palustre DSM 21579
7 reactions and 4 genes.
The model file names no subsystems; reactions are grouped by the subsystem or pathway that their identifiers have in BiGG, VMH, KEGG or MetaCyc, so a group may be only a fragment of its pathway.

reaction | equation | compartment | EC | gene rule | PMID
34HPPOR: 4 Hydroxyphenylpyruvateoxygen oxidoreductase | 3-(4-Hydroxyphenyl)pyruvate + O2 -> CO2 + Homogentisate | cytosol | 1.13.11.27 | WP_027377697.1 | -
HGNTOR: Homogentisateoxygen 1 2 oxidoreductase  decyclizing | O2 + Homogentisate -> H+ + 4 Maleylacetoacetate | cytosol | 1.13.11.5 | WP_027377695.1 | -
MACACI: Maleylacetoacetate isomerase | 4 Maleylacetoacetate -> 4 Fumarylacetoacetate | cytosol | 5.2.1.2 | - | -
FUMAC: Fumarylacetoacetase | H2O + 4 Fumarylacetoacetate -> Acetoacetate + Fumarate + H+ | cytosol | 3.7.1.2 | WP_027377699.1 | -
4C2HM6SADH: 4 carboxy 2 hydroxymuconate 6 semialdehyde dehydrogenase | H2O + NAD+ + 2-Hydroxy-5-carboxymethylmuconate-Semialdehyde -> 2 H+ + NADH + 5-Carboxymethyl-2-hydroxymuconate | cytosol | 1.2.1.60 | - | -
HHDDI: 2-hydroxyhepta-2,4-diene-1,7-dioate isomerase | 2-Hydroxyhepta-2-4-dienedioate <-> 2-Oxohept-3-ene-1,7-dioate | cytosol | - | WP_027377198.1 | -
OHEDH: 2-oxo-hept-3-ene-1,7-dioate hydratase | H2O + 2-Oxohept-3-ene-1,7-dioate -> 2,4-Dihydroxyhept-2-enedioate | cytosol | 4.2.1.- | - | -

Genes: WP_027377697.1, WP_027377699.1, WP_027377695.1, WP_027377198.1